Vitamin B6 Metabolism (SMP0507131)

Organism: Acidaminococcus fermentans DSM 20731
Category: Metabolite Pathway / Metabolic
Propagated by homology from SMP0000910

Reactions among these elements
1. 2-Amino-3-oxo-4-phosphonooxybutyrate + Hydrogen Ion => 2-Amino-3-phosphonopropionic acid + Carbon dioxide

Compounds and other labels in the diagram
1-Deoxy-D-xylulose 5-phosphate; 2-Amino-3-oxo-4-phosphonooxybutyrate; 2-Amino-3-phosphonopropionic acid; 2-Oxo-3-hydroxy-4-phosphobutanoic acid; 4-Phospho-D-erythronate; [PTS enzyme I]-L-histidine;  [PTS enzyme I]-Nπ-phospho-L-histidine; Ammonium; D-Erythrose 4-phosphate; D-Glyceraldehyde 3-phosphate; Erythrose; L-Glutamic acid; NAD; NADH; O-Phospho-4-hydroxy-L-threonine; Oxoglutaric acid; Pyridoxal; Pyridoxal 5'-phosphate; Pyridoxamine; Pyridoxamine 5'-phosphate; Pyridoxine; Pyridoxine 5'-phosphate; Pyruvic acid

Description
Vitamin B6 metabolism in bacteria involves the biosynthesis and utilization of various forms of Vitamin B6, primarily pyridoxal 5'-phosphate (PLP), the active form of the vitamin. Bacteria can synthesize Vitamin B6 through two main pathways: the de novo DXP-independent pathway (pyridoxal phosphate biosynthesis I) and the DXP-dependent pathway. In the de novo pathway, key enzymes like Pdx1 and Pdx2 convert intermediates into pyridoxine 5'-phosphate (PNP), which is then oxidized to PLP by the enzyme pyridoxine phosphate oxidase (PdxH). PLP acts as a cofactor for various enzymes involved in amino acid metabolism, including transaminases, decarboxylases, and racemases.Bacteria rely on PLP for critical cellular processes, including amino acid metabolism, stress response, and protection against oxidative damage.